Redox homeostasis > enzymatic reactive oxygen scavenging > superoxide dismutase activities > copper/zinc superoxide dismutase (CSD)
Sequoiadendron giganteum, MapMan bin assignment (PLAZA 5.0)

Identifier: 10.2.1.3
Parent bin: Redox homeostasis > enzymatic reactive oxygen scavenging > superoxide dismutase activities

Genes assigned to this bin (4):
SEGI_34659, SEGI_15153, SEGI_07649, SEGI_06893
